# Cell wall organisation > cutin and suberin > cuticular lipid formation > omega-hydroxy fatty acyl dehydrogenase

Organism: Trochodendron aralioides
Source: MapMan bin assignment (PLAZA 5.0)

Genes assigned to this bin (1):
- TAR383G0459

Identifier: 21.9.1.4
Parent bin: Cell wall organisation > cutin and suberin > cuticular lipid formation
